MapMan bin: Carbohydrate metabolism > fermentation
Species: Musa acuminata
Database: MapMan bin assignment (PLAZA 5.0)
Identifier: 3.11
Parent bin: Carbohydrate metabolism
Child terms with annotated genes: Carbohydrate metabolism > fermentation > acetic acid biosynthesis (13); Carbohydrate metabolism > fermentation > lactic acid fermentation (3)

Carbohydrate metabolism > fermentation > acetic acid biosynthesis (13):
Ma11_g23090, Ma01_g22480, Ma05_g30490, Ma05_g07150, Ma06_g19900, Ma05_g05010, Ma03_g09880, Ma09_g08110, Ma03_g06120, Ma02_g09950, Ma11_g07340, Ma08_g29910, Ma04_g16540

Carbohydrate metabolism > fermentation > lactic acid fermentation (3):
Ma01_g13550 Ma07_g06750 Ma07_g06760
